Phosphatidylethanolamine biosynthesis in Camelus ferus

Class: Phospholipid metabolism. Proteins placed by automatic annotation (unreviewed entries).

Sub-pathway: phosphatidylethanolamine from CDP-diacylglycerol
Step 2 of 2: phosphatidylserine decarboxylase (EC 4.1.1.65). Genes: PISD (A0A8B6YFF4)
  a 1,2-diacyl-sn-glycero-3-phospho-L-serine + H(+) = a 1,2-diacyl-sn-glycero-3-phosphoethanolamine + CO2 [RHEA:20828]

Sub-pathway: phosphatidylethanolamine from ethanolamine
Step 2 of 3: ethanolamine-phosphate cytidylyltransferase (EC 2.7.7.14). Genes: PCYT2 (A0A8B8R314)
  phosphoethanolamine + CTP + H(+) = CDP-ethanolamine + diphosphate [RHEA:24592]
